Proline Metabolism (SMP0385782, PW394287)

Organism: Helicobacter cinaedi CCUG 18818 = ATCC BAA-847
Category: Metabolite Pathway / Metabolic
Propagated by homology from SMP0000815

Summary
The creation of L-proline in E. coli starts with L-glutamic acid being phosphorylated through an ATP driven glutamate 5-kinase resulting in a L-glutamic acid 5-phosphate. This compound is then reduced through an NADPH driven gamma glutamyl phosphate reductase resulting in the release of a phosphate, an NADP and a L-glutamic gamma-semialdehyde. L-glutamic gamma-semialdehyde is dehydrated spontaneously, resulting in a release of water,hydrogen ion and 1-Pyrroline-5-carboxylic acid. The latter compound is reduced by an NADPH driven pyrroline-5-carboxylate reductase which is then reduced to L-proline. L-proline works as a repressor of the pyrroline-5-carboxylate reductase enzyme and glutamate 5-kinase. Three genetic loci, proA, proB and proC control the biosynthesis of L-proline in E. coli.The pathway begins with a reaction that is catalyzed by γ-glutamyl kinase, which is encoded by proB. Next, NADPH-dependent reduction of γ-glutamyl phosphate to glutamate-5-semialdehyde, occurs through catalyzation by glutamate-5-semialdehyde dehydrogenase, encoded by proA. Following this, both enzymes join together in a multimeric bi-functional enzyme complex called γ-glutamyl kinase-GP-reductase multienzyme complex. This formation is thought to protect the highly labile glutamyl phosphate from the antagonistic nucleophilic and aqueous environment found in the cell. Finally, NADPH-dependent pyrroline-5-carboxylate reductase encoded by proC catalyzes the reduction of pyrroline 5-carboxylate into L-proline. Proline is metabolized in E. coli by returning to the form of L-glutamate, which is then degraded to α-ketoglutarate,which serves as an intermediary of the TCA cycle. Interestingly enough, L-glutamate, the obligate intermediate of the proline degradation pathway, is not able to serve as an outright source of carbon and energy for E. coli, because the rate at which glutamate transport supplies exogenous glutamate is not adequate. The process by which proline is turned into L-glutamate starts with L-proline interacting with ubiquinone through a bifunctional protein putA resulting in an ubiquinol, a hydrogen ion and a 1-pyrroline-5-carboxylic acid. The latter compound is then hydrated spontaneously resulting in a L-glutamic gamma-semialdehyde. This compound is then processed by interacting with water through an NAD driven bifunctional protein putA resulting in a hydrogen ion, NADH and L-glutamic acid.

Proteins
Gamma-glutamyl phosphate reductase; Pyrroline-5-carboxylate reductase; Flagellin; Glutamate 5-kinase; Amino acid ABC transporter permease; Amino acid ABC transporter

Genes in the diagram
proA, proC, proB, gltK, HCBAA847_0937, HCBAA847_0936

Compounds and other labels in the diagram
1-Pyrroline-5-carboxylic acid; Adenosine diphosphate; Adenosine triphosphate; Hydrogen Ion; L-Glutamic acid; L-Glutamic acid 5-phosphate; L-Glutamic γ-semialdehyde; L-Proline; NAD; NADH; NADP; NADPH; Phosphate; Protein; Ubiquinol-1; Ubiquinone-1; Water

Reactions among these elements
1. L-Glutamic γ-semialdehyde <=> 1-Pyrroline-5-carboxylic acid
2. 1-Pyrroline-5-carboxylic acid + Hydrogen Ion + NADPH => NADP + L-Proline; catalysed by pyrroline-5-carboxylate reductase, Pyrroline-5-carboxylate reductase